EMBL GEMs Sphaerotilus natans subsp natans DSM 6575: Threonine and Lysine Metabolism
Organism: Sphaerotilus natans subsp natans DSM 6575
13 reactions and 18 genes.
The model file names no subsystems; reactions are grouped by the subsystem or pathway that their identifiers have in BiGG, VMH, KEGG or MetaCyc, so a group may be only a fragment of its pathway.

- L-Aspartate 4-semialdehyde + NADP+ + Phosphate ⇌ 4-Phospho-L-aspartate + H+ + NADPH in the cytosol. Aspartate-semialdehyde dehydrogenase (EC 1.2.1.11), encoded by WP_037486157.1.
- L-Aspartate + ATP ⇌ 4-Phospho-L-aspartate + ADP in the cytosol. Aspartate kinase (EC 2.7.2.4), encoded by WP_037486147.1.
- L-Allo-threonine + NADP+ ⇌ L-2-Amino-3-oxobutanoate + H+ + NADPH in the cytosol. L-allo-threonine dehydrogenase (EC 1.1.1.381), encoded by WP_051631985.1.
- L-Aspartate 4-semialdehyde + Pyruvate → 2,3-Dihydrodipicolinate + H+ + 2 H2O in the cytosol. Dihydrodipicolinate synthase, encoded by WP_037480414.1 or WP_037480514.1.
- 2,3-Dihydrodipicolinate + H+ + NADPH → NADP+ + 2,3,4,5-Tetrahydrodipicolinate in the cytosol. Dihydrodipicolinate reductase (NADPH) (EC 1.3.1.26), encoded by WP_037477246.1.
- H2O + Succinyl-CoA + 2,3,4,5-Tetrahydrodipicolinate → CoA + N-Succinyl-2-L-amino-6-oxoheptanedioate in the cytosol. Tetrahydrodipicolinate succinylase (EC 2.3.1.117), encoded by WP_037483751.1 or WP_037484823.1.
- 2-Oxoglutarate + N-Succinyl-LL-2,6-diaminoheptanedioate ⇌ L-Glutamate + N-Succinyl-2-L-amino-6-oxoheptanedioate in the cytosol. Succinyldiaminopimelate transaminase (EC 2.6.1.17), encoded by WP_037483753.1 or WP_051631373.1.
- ATP + L-Homoserine → ADP + H+ + O-Phospho-L-homoserine in the cytosol. Homoserine kinase (EC 2.7.1.39), encoded by WP_037479278.1.
- H2O + O-Phospho-L-homoserine → Phosphate + L-Threonine in the cytosol. Threonine synthase (EC 4.2.3.1), encoded by WP_037480395.1.
- H2O + N-Succinyl-LL-2,6-diaminoheptanedioate → LL-2,6-Diaminoheptanedioate + Succinate in the cytosol. Succinyl-diaminopimelate desuccinylase (EC 3.5.1.18), encoded by WP_037478922.1 or WP_037483749.1.
- LL-2,6-Diaminoheptanedioate ⇌ Meso-2,6-Diaminoheptanedioate in the cytosol. Diaminopimelate epimerase (EC 5.1.1.7), encoded by WP_081838018.1.
- Meso-2,6-Diaminoheptanedioate + H+ → CO2 + L-Lysine in the cytosol. Diaminopimelate decarboxylase (EC 4.1.1.20), encoded by WP_037480196.1.
- H+ + L-Lysine → 1,5-Diaminopentane + CO2 in the cytosol. Lysine decarboxylase (EC 4.1.1.18), encoded by WP_037478070.1 or WP_037483378.1.

Genes: WP_037486157.1, WP_037486147.1, WP_051631985.1, WP_037480196.1, WP_081838018.1, WP_037477246.1, WP_037480414.1, WP_037480514.1, WP_037479278.1, WP_037478070.1, WP_037483378.1, WP_037478922.1, WP_037483749.1, WP_037483753.1, WP_051631373.1, WP_037483751.1, WP_037484823.1, WP_037480395.1